MapMan bin: Lipid metabolism > fatty acid metabolism > plastidial fatty acid synthase (ptFAS) system > ketoacyl-ACP synthase (ptKAS) activities > ketoacyl-ACP synthase III
Species: Manihot esculenta
Database: MapMan bin assignment (MapMan store resource 540)
Identifier: 5.1.4.2.3
Parent bin: Lipid metabolism > fatty acid metabolism > plastidial fatty acid synthase (ptFAS) system > ketoacyl-ACP synthase (ptKAS) activities

Genes assigned to this bin (2):
- LOC110628890 (3-oxoacyl-[acyl-carrier-protein] synthase 3 A, chloroplastic)
- LOC110602597 (3-oxoacyl-[acyl-carrier-protein] synthase 3 A, chloroplastic)
